MapMan bin: Protein translocation > chloroplast > inner envelope TIC translocation system > TIC-20 complex > component Tic100
Species: Medicago truncatula
Database: MapMan bin assignment (PLAZA 5.0)
Identifier: 23.1.3.1.3
Parent bin: Protein translocation > chloroplast > inner envelope TIC translocation system > TIC-20 complex

Genes assigned to this bin (1):
- Medtr2g084835
